DNA replication in Nanosynbacter lyticus

Class: Genetic information processing. Proteins placed by automatic annotation (unreviewed entries).

Member: ribonucleoside-diphosphate reductase (EC 1.17.4.1). Genes: TM7x_00230 (A0A6S4GQ88), TM7x_00225 (A0A6S4GSG2)
  a 2'-deoxyribonucleoside 5'-diphosphate + [thioredoxin]-disulfide + H2O = a ribonucleoside 5'-diphosphate + [thioredoxin]-dithiol [RHEA:23252]
